Pathway: beta-Alanine metabolism - Cylindrospermopsis raciborskii
KEGG pathway crk00410
Organism: Cylindrospermopsis raciborskii (Prokaryotes > Bacteria > Cyanobacteriota > Cylindrospermopsis)
Projected from a reference pathway through KEGG orthologs, so not all of it need apply to this organism.
Class: Metabolism > Metabolism of other amino acids

## Reactions
* beta-Alanine => Pantothenate. ATP + (R)-Pantoate + beta-Alanine <=> AMP + Diphosphate + Pantothenate (R02473, EC 6.3.2.1). Catalysed by pantoate ligase / CMP/dCMP kinase: L3I90_15115.
* L-Aspartate => beta-Alanine. L-Aspartate <=> beta-Alanine + CO2 (R00489, EC 4.1.1.11). Catalysed by aspartate 1-decarboxylase: L3I90_10410.
* 3-Aminopropanal => beta-Alanine. 3-Aminopropanal + NAD+ + H2O <=> beta-Alanine + NADH + H+ (R00904, EC 1.2.1.3). Catalysed by aldehyde dehydrogenase (NAD+): L3I90_03375.
* 4-Aminobutyraldehyde => 4-Aminobutanoate. 4-Aminobutyraldehyde + NAD+ + H2O <=> 4-Aminobutanoate + NADH + H+ (R02549, EC 1.2.1.3). Catalysed by aldehyde dehydrogenase (NAD+): L3I90_03375.
